Cell wall organisation > cellulose > cellulose-hemicellulose network assembly > regulatory protein (COB)
Eucalyptus grandis, MapMan bin assignment (PLAZA 5.0)

Identifier: 21.1.2.2
Parent bin: Cell wall organisation > cellulose > cellulose-hemicellulose network assembly

Genes assigned to this bin (14):
LOC104440399, LOC104419985, LOC104426030, LOC104415214, LOC104450215, Eucgr.E04110, LOC104426029, LOC104427732, Eucgr.K02542, LOC104422037, LOC104420942, LOC104422036, LOC104420953, Eucgr.I01370
